MapMan bin: Lipid metabolism > galactolipid and sulfolipid biosynthesis
Species: Daucus carota
Database: MapMan bin assignment (PLAZA 5.0)
Identifier: 5.3
Parent bin: Lipid metabolism
Child terms with annotated genes: Lipid metabolism > galactolipid and sulfolipid biosynthesis > phosphatidate phosphatase (3); Lipid metabolism > galactolipid and sulfolipid biosynthesis > monogalactosyldiacylglycerol synthase (MGD) (4); Lipid metabolism > galactolipid and sulfolipid biosynthesis > digalactosyldiacylglycerol synthase (DGD) (3); Lipid metabolism > galactolipid and sulfolipid biosynthesis > galactolipid galactosyltransferase (SFR2) (2); Lipid metabolism > galactolipid and sulfolipid biosynthesis > plastidial UDP-glucose pyrophosphorylase (1); Lipid metabolism > galactolipid and sulfolipid biosynthesis > UDP-sulfoquinovose synthase (1); Lipid metabolism > galactolipid and sulfolipid biosynthesis > UDP-sulfoquinovose:DAG sulfoquinovosyltransferase (2)

Lipid metabolism > galactolipid and sulfolipid biosynthesis > phosphatidate phosphatase (3):
DCAR_008790, DCAR_012770, DCAR_020863

Lipid metabolism > galactolipid and sulfolipid biosynthesis > monogalactosyldiacylglycerol synthase (MGD) (4):
- DCAR_000732
- DCAR_004513
- DCAR_009334
- DCAR_014906

Lipid metabolism > galactolipid and sulfolipid biosynthesis > digalactosyldiacylglycerol synthase (DGD) (3):
- DCAR_006913
- DCAR_008597
- DCAR_020702

Lipid metabolism > galactolipid and sulfolipid biosynthesis > galactolipid galactosyltransferase (SFR2) (2):
- DCAR_026975
- DCAR_023376

Lipid metabolism > galactolipid and sulfolipid biosynthesis > plastidial UDP-glucose pyrophosphorylase (1):
- DCAR_024814

Lipid metabolism > galactolipid and sulfolipid biosynthesis > UDP-sulfoquinovose synthase (1):
- DCAR_000802

Lipid metabolism > galactolipid and sulfolipid biosynthesis > UDP-sulfoquinovose:DAG sulfoquinovosyltransferase (2):
- DCAR_024027
- DCAR_028819
